Pathway: Carotenoid biosynthesis - Bidens hawaiensis
KEGG pathway bhw00906
Organism: Bidens hawaiensis (Eukaryotes > Plants > Eudicots > Daisy family)
Genes are placed on KEGG's reference pathway by orthology. The organism may not use every step.
Only part of this genome's gene assignments is listed here.
Class: Metabolism > Metabolism of terpenoids and polyketides

[Zeaxanthin biosynthesis, lycopene => beta-carotene => zeaxanthin (module M01045, complete in this genome)]
Step 1: Lycopene <=> gamma-Carotene (R05341, EC 5.5.1.19). Catalysed by lycopene beta-cyclase: 143542821.
Step 2: gamma-Carotene <=> beta-Carotene (R03824, EC 5.5.1.19). Catalysed by lycopene beta-cyclase: 143542821.
Step 3: beta-Carotene => beta-Cryptoxanthin. beta-Carotene + 2 Reduced ferredoxin + H+ + Oxygen <=> beta-Cryptoxanthin + 2 Oxidized ferredoxin + H2O (R07558, EC 1.14.-.-). Catalysed by beta-ring hydroxylase: 143601757.
Step 4: beta-Cryptoxanthin => Zeaxanthin. beta-Cryptoxanthin + 2 Reduced ferredoxin + H+ + Oxygen <=> Zeaxanthin + 2 Oxidized ferredoxin + H2O (R07559, EC 1.14.-.-). Catalysed by beta-ring hydroxylase: 143601757.

[Lutein biosynthesis, plants, lycopene => lutein (module M01040, partly present)]
Step 1: Lycopene => delta-Carotene. Reaction R06963.
Step 2: delta-Carotene <=> alpha-Carotene (R06962, EC 5.5.1.19). Catalysed by lycopene beta-cyclase: 143542821.
Step 3: alpha-Carotene => Zeinoxanthin. alpha-Carotene + 2 Reduced ferredoxin + H+ + Oxygen <=> Zeinoxanthin + 2 Oxidized ferredoxin + H2O (R07530, EC 1.14.-.-). Catalysed by beta-ring hydroxylase: 143601757.
Step 4: Zeinoxanthin => Lutein. Reaction R07531.

[Xanthophyll cycle (module M01046, partly present)]
Step 1: Violaxanthin => Antheraxanthin. Violaxanthin + Ascorbate <=> Antheraxanthin + Dehydroascorbate + H2O (R07178, EC 1.23.5.1). Catalysed by violaxanthin de-epoxidase: 143547539.
Step 2: Antheraxanthin => Zeaxanthin. Antheraxanthin + Ascorbate <=> Zeaxanthin + Dehydroascorbate + H2O (R07179, EC 1.23.5.1). Catalysed by violaxanthin de-epoxidase: 143547539.
Step 3: Zeaxanthin => Antheraxanthin. Reaction R06946.
Step 4: Antheraxanthin => Violaxanthin. Reaction R06947.

[Further reactions]
9,15,9'-tricis-zeta-Carotene <=> 9,9'-dicis-zeta-Carotene (R09655, EC 5.2.1.12). Catalysed by zeta-carotene isomerase: 143533017.
Xanthoxin => Abscisic aldehyde. Xanthoxin + NAD+ <=> Abscisic aldehyde + NADH + H+ (R06954, EC 1.1.1.288). Catalysed by xanthoxin dehydrogenase: 143600965.
all-trans-Neurosporene <=> beta-Zeacarotene (R04801, EC 5.5.1.19). Catalysed by lycopene beta-cyclase: 143542821.
beta-Zeacarotene <=> 7,8-Dihydro-beta-carotene (R07856, EC 5.5.1.19). Catalysed by lycopene beta-cyclase: 143542821.

[Modules complete in this genome]
Zeaxanthin biosynthesis, lycopene => beta-carotene => zeaxanthin (M01045)
